Amn1
Organism: Rattus norvegicus (translated from human by orthology)
Evidence: text mining, prediction, high-throughput screens or automatic expansion of pathway diagrams; not curated as such by hand
Identifier: Q5U201
Protein name: Protein AMN1 homolog

Text-mined or predicted regulation:
1. Transcription factors without a cited paper, each regulates transcription of Amn1: A0A0G2K331, A0A8I5ZJF5, A6KCI3, Cebpd, Hinfp, Nfya, Snapc4, Sox6, Tead2, Zfp318 [ReMap, DoRothEA confidence D]; A0A8I5ZMQ8, E2f4, Esr1, Ets1, Fos, Foxa1, Foxp1, Gata3, Hnf4a, Prdm14, Tal1, Tfap2c, Tp53 [PAZAR, DoRothEA confidence D]; Gata2 [ENCODE-proximal, PAZAR, DoRothEA confidence D]; Nfyb [ARACNe-GTEx, ReMap, DoRothEA confidence C]; Setdb1 [ENCODE-proximal]